Organism: Pseudoprimorskyibacter insulae. Proteins placed by automatic annotation (unreviewed entries).

Sub-pathway: 2-oxobutanoate from L-threonine
Step 1 of 1: threonine ammonia-lyase (EC 4.3.1.19). Genes: ilvA (PRI8871_01144, A0A2R8AU08)
  L-threonine = 2-oxobutanoate + NH4(+) [RHEA:22108]

Sub-pathway: 2-oxobutanoate from pyruvate
Step 1 of 3: (R)-citramalate synthase (EC 2.3.3.21). Genes: cimA (PRI8871_01966, A0A2R8AVX7)
  pyruvate + acetyl-CoA + H2O = (3R)-citramalate + CoA + H(+) [RHEA:19045]

Sub-pathway: L-isoleucine from 2-oxobutanoate
Step 1 of 4: acetolactate synthase (EC 2.2.1.6). Genes: ilvI_2 (PRI8871_02514, A0A2R8AXF3), ilvH (PRI8871_02515, A0A2R8AXW1)
  2 pyruvate + H(+) = (2S)-2-acetolactate + CO2 [RHEA:25249]
Step 2 of 4: ketol-acid reductoisomerase (NADP(+)) (EC 1.1.1.86); ketol-acid reductoisomerase [NAD(P)(+)] (EC 1.1.1.383). Genes: ilvC (PRI8871_01061, A0A2R8AQT1)
  (2R)-2,3-dihydroxy-3-methylbutanoate + NADP(+) = (2S)-2-acetolactate + NADPH + H(+) [RHEA:22068]
  (2R,3R)-2,3-dihydroxy-3-methylpentanoate + NADP(+) = (S)-2-ethyl-2-hydroxy-3-oxobutanoate + NADPH + H(+) [RHEA:13493]
Step 3 of 4: dihydroxy-acid dehydratase (EC 4.2.1.9). Genes: ilvD (PRI8871_03467, A0A2R8B023)
  (2R)-2,3-dihydroxy-3-methylbutanoate = 3-methyl-2-oxobutanoate + H2O [RHEA:24809]
  (2R,3R)-2,3-dihydroxy-3-methylpentanoate = (S)-3-methyl-2-oxopentanoate + H2O [RHEA:27694]
Step 4 of 4: branched-chain-amino-acid transaminase (EC 2.6.1.42). Genes: ilvE_1 (PRI8871_01504, A0A2R8AUU9)
  L-isoleucine + 2-oxoglutarate = (S)-3-methyl-2-oxopentanoate + L-glutamate [RHEA:24801]
  L-leucine + 2-oxoglutarate = 4-methyl-2-oxopentanoate + L-glutamate [RHEA:18321]
  L-valine + 2-oxoglutarate = 3-methyl-2-oxobutanoate + L-glutamate [RHEA:24813]

Pathway: L-isoleucine biosynthesis (amino-acid biosynthesis) in Pseudoprimorskyibacter insulae.
